Clusters of the STRING functional association network
Organism: Mammaliicoccus lentus
Each line gives the genes, then the name.

arnB, dapH, capM, cotSA, SCU43618.1 -> Mixed, incl. Bacterial sugar transferase, and Polysaccharide biosynthesis protein
SCU27311.1, SCU27325.1, SCU27345.1, cbbX, maa_2, SCU52346.1 -> Mixed, incl. Hexapeptide repeat of succinyl-transferase, and Sporulation
SCT89869.1, yvaA, afr, SCU28970.1, nuoL, SCU29312.1, SCU29326.1, SCU29343.1, SCU29366.1, ycjS_1, SCU29403.1, ycjS_2, SCU29453.1, SCU31779.1, SCU31796.1, SCU31814.1, mrpA, mrpB, mnhC1_1, mrpD, mrpE, mrpF, mrpG, kapB, mnhA, mnhB, mnhC1_2, mnhD, mnhE1, mnhF1, mnhG, icaC, SCU43431.1, ygcS_2, SCU44125.1, SCU44142.1, ycjS_3 -> Mixed, incl. Antiporter activity, and Oxidoreductase family, NAD-binding Rossmann fold
SCU28970.1, SCU31779.1, SCU31796.1, SCU31814.1, mrpA, mrpB, mnhC1_1, mrpD, mrpE, mrpF, mrpG, kapB, mnhA, mnhB, mnhC1_2, mnhD, mnhE1, mnhF1, mnhG, icaC, SCU43431.1 -> Antiporter activity, and Hydroxyacylglutathione hydrolase activity
mrpA, mrpB, mnhC1_1, mrpD, mrpE, mrpF, mrpG, mnhA, mnhB, mnhC1_2, mnhD, mnhE1, mnhF1, mnhG -> Antiporter activity
mrpA, mnhC1_1, mrpD, mrpE, mrpF -> Proton-conducting membrane transporter, and Na+/H+ antiporter subunit E
mnhA, mnhC1_2, mnhD, mnhE1, mnhF1 -> NADH:quinone oxidoreductase/Mrp antiporter, membrane subunit, and Na+/H+ antiporter subunit E
SCT89869.1, yvaA, afr, nuoL, SCU29312.1, SCU29326.1, SCU29343.1, SCU29366.1, ycjS_1, SCU29403.1, ycjS_2, SCU29453.1, ygcS_2, SCU44125.1, SCU44142.1, ycjS_3 -> Mixed, incl. Oxidoreductase family, NAD-binding Rossmann fold, and Xylose isomerase-like TIM barrel
afr, nuoL, SCU29312.1, SCU29326.1, SCU29343.1, SCU29366.1, ycjS_1, SCU29403.1, ycjS_2, SCU29453.1, ycjS_3 -> Mixed, incl. Oxidoreductase family, C-terminal alpha/beta domain, and PhoU domain
ycjS_1, SCU29403.1, ycjS_2, SCU29453.1, ycjS_3 -> Oxidoreductase family, C-terminal alpha/beta domain, and Xylose isomerase-like superfamily
nuoL, SCU29312.1, SCU29326.1, SCU29343.1, SCU29366.1 -> Mixed, incl. PhoU domain, and Carbonic anhydrase
SCT89869.1, yvaA, ygcS_2, SCU44125.1, SCU44142.1 -> Mixed, incl. Cobalt ion binding, and Inositol phosphate metabolism
ctrA, SCU13055.1, dcd, SCU36770.1, gmk, rpoZ, coaBC, priA, tagE_2, cmk, engA, ndk, nrdI, nrdE, nrdF -> Mixed, incl. Pyrimidine nucleoside triphosphate metabolic process, and Ribonucleoside-diphosphate reductase complex
ktrB_1, uppP_1, ktrB_2, kefC, rnz, SCU50362.1, SCU50367.1, SCU50370.1, nhaK, SCU50381.1, SCU50385.1, SCU50390.1, aldA_3, SCU50405.1, SCU50410.1, SCU50417.1, yvdD, SCU50433.1, yaiI, SCU50448.1, uppP_2, cydD, lmrA, SCU53058.1, SCU53063.1, cydA, cydB, ktrA -> Mixed, incl. Potassium ion transport, and Bacitracin resistance protein BacA
ktrB_1, uppP_1, ktrB_2, kefC, yvdD, SCU50433.1, yaiI, SCU50448.1, uppP_2, cydD, lmrA, SCU53058.1, SCU53063.1, cydA, cydB, ktrA -> Mixed, incl. Potassium ion transport, and Bacitracin resistance protein BacA
cydD, lmrA, SCU53058.1, SCU53063.1, cydA, cydB -> Mixed, incl. Glutathione oxidoreductase activity, and Lipid A metabolic process
ctrA, dcd, cmk, engA, ndk -> Nucleotide metabolism, and AAA domain
uppP_1, yvdD, SCU50433.1, yaiI, SCU50448.1, uppP_2 -> Mixed, incl. Bacitracin resistance protein BacA, and Amine metabolic process
rnz, SCU50362.1, SCU50367.1, SCU50370.1, nhaK, SCU50381.1, SCU50385.1, SCU50390.1, aldA_3, SCU50405.1, SCU50410.1, SCU50417.1 -> Mostly uncharacterized, incl. tRNA 3-end processing, and Sodium/hydrogen exchanger family
SCU50362.1, SCU50367.1, SCU50370.1, nhaK, SCU50381.1, SCU50385.1 -> Mixed, incl. Sodium/hydrogen exchanger family, and Protein of unknown function DUF1129
speG_1, yfiR, SCT94722.1, lrpC, tehB, ydeA, SCU13414.1, speG_3, yjiA_1, SCU14109.1, SCU14135.1, yjiA_2, SCU14215.1, SCU14243.1, speG_4, mutT_2, SCU14351.1, SCU14391.1, tam, qdoI, SCU17812.1, xlnD, SCU23909.1, ydaF_1, corA, SCU40084.1, yqjI, rimL, SCU43394.1, SCU43405.1, yhdH, mleN_3, SCU43852.1, SCU46255.1, SCU46268.1, yxaF, SCU46298.1, SCU49681.1, SCU49689.1, blaSE, ydaF_2, SCU50357.1, SCU50475.1, speG_5 -> Mixed, incl. Peptidyl-serine acetylation, and FAD binding
speG_1, yfiR, SCT94722.1, lrpC, ydeA, SCU13414.1, speG_3, speG_4, mutT_2, SCU14351.1, SCU14391.1, qdoI, SCU17812.1, ydaF_1, corA, rimL, SCU43394.1, SCU43405.1, SCU43852.1, ydaF_2, SCU50357.1, SCU50475.1, speG_5 -> Mixed, incl. Peptidyl-serine acetylation, and NUDIX domain
speG_1, yfiR, speG_3, speG_4, mutT_2, SCU14351.1, SCU14391.1, ydaF_1, corA, rimL, SCU43852.1, ydaF_2, SCU50357.1, speG_5 -> Peptidyl-serine acetylation, and NUDIX domain
speG_1, yfiR, speG_3, speG_4, rimL, speG_5 -> Peptidyl-serine acetylation
ydeA, SCU13414.1, qdoI, SCU17812.1, SCU43394.1, SCU43405.1, SCU50475.1 -> Mixed, incl. Putative esterase, and Glyoxalase III activity
tehB, yjiA_1, SCU14109.1, SCU14135.1, yjiA_2, SCU14215.1, SCU14243.1, tam, xlnD, SCU23909.1, SCU40084.1, yqjI, yhdH, mleN_3, SCU46255.1, SCU46268.1, yxaF, SCU46298.1, SCU49681.1, SCU49689.1, blaSE -> Mixed, incl. FAD binding, and CobW/HypB/UreG, nucleotide-binding domain
tehB, xlnD, SCU23909.1, SCU40084.1, yqjI, SCU46255.1, SCU46268.1, yxaF, SCU46298.1, SCU49681.1, SCU49689.1, blaSE -> Mixed, incl. FAD binding, and Trypsin-like serine protease
tehB, xlnD, SCU23909.1, SCU40084.1, yqjI, yxaF, SCU46298.1 -> Mixed, incl. NAD(P)-binding Rossmann-like domain, and Transcriptional regulator PadR-like family
yjiA_1, SCU14109.1, SCU14135.1, yjiA_2, SCU14215.1, SCU14243.1 -> Mixed, incl. CobW/HypB/UreG, nucleotide-binding domain, and GrpB protein
btr, SCT98197.1, SCT98737.1, SCT98756.1, tetD_1, SCU18539.1, tetD_2, SCU26827.1, SCU28144.1, SCU28154.1, ypdC, yifK, yeaN_2, sinR, puuR_2, eamB, mta_2, SCU42667.1, yncA, SCU42695.1, marA, adaA_1, SCU46680.1, SCU46690.1, glpT, adaA_2, SCU46719.1, yhfA -> Mixed, incl. Helix_turn_helix, arabinose operon control protein, and Transposition
btr, SCT98197.1, SCT98737.1, SCT98756.1, tetD_1, SCU18539.1, tetD_2, ypdC, yifK, yeaN_2, sinR, puuR_2, eamB, mta_2, marA, adaA_1, adaA_2, yhfA -> Mixed, incl. Helix_turn_helix, arabinose operon control protein, and Cupin domain
btr, tetD_1, SCU18539.1, tetD_2, ypdC, yifK, yeaN_2, sinR, mta_2, marA, adaA_1, adaA_2 -> Helix_turn_helix, arabinose operon control protein, and Amino acid permease/ SLC12A domain
btr, ypdC, marA, adaA_1, adaA_2 -> Helix_turn_helix, arabinose operon control protein
SCU36770.1, gmk, rpoZ, coaBC, priA -> Mixed, incl. Guanylate kinase-like domain, and Primosome
SCU26827.1, SCU28144.1, SCU28154.1, SCU42667.1, yncA, SCU42695.1 -> Mixed, incl. Transposase activity, and Carotenoid biosynthesis
SCU28381.1, SCU28401.1, ycdF, yfiT, puuR_1, acxA_1, acxA_2, acxB, codB, SCU28613.1 -> Mixed, incl. Glutathione metabolic process, and DinB-like domain
puuR_1, acxA_1, acxA_2, acxB, codB -> Glutathione metabolic process, and Cupin 2, conserved barrel
SCT84770.1, SCT89850.1, SCU00907.1, mhqO_1, SCU00984.1, SCU01008.1, SCU01026.1, SCU01059.1, SCU01185.1, SCU01224.1, odh, mhqO_2, SCU07760.1, SCU07787.1, SCU07814.1, ycgJ, SCU14538.1, SCU14566.1, SCU14587.1, SCU14685.1, SCU18855.1, sarA_1, ybaN, yicL, SCU23331.1, limB_1, SCU23378.1, SCU23396.1, sarA_2, soxS, ydaG, cynR_1, ydhP_1, brnQ_1, paiB, SCU34250.1, pepF1_2, SCU41556.1, SCU43273.1, SCU43285.1, mhqO_3, yusO_2, tetA, bmrR, SCU43815.1, SCU44156.1, sceA_2, SCU44188.1, ywnA, SCU46213.1, SCU46221.1, SCU46233.1, sarZ, SCU46885.1, paiA_2, mgrA, yjiA_3, ydhF, dtpT_1, dtpT_2 -> Mixed, incl. N-acyltransferase activity, and Winged helix DNA-binding domain superfamily
SCT84770.1, SCT89850.1, SCU01185.1, SCU01224.1, odh, SCU07760.1, SCU07787.1, SCU07814.1, ycgJ, SCU14538.1, SCU14566.1, SCU14587.1, SCU14685.1, SCU18855.1, sarA_1, ybaN, yicL, ydaG, cynR_1, ydhP_1, brnQ_1, paiB, SCU34250.1, SCU43815.1, SCU44156.1, sceA_2, SCU44188.1, ywnA, sarZ, SCU46885.1, paiA_2, mgrA, yjiA_3, ydhF, dtpT_1, dtpT_2 -> Mixed, incl. N-acyltransferase activity, and POT family
SCT84770.1, SCT89850.1, SCU01185.1, SCU01224.1, odh, SCU07760.1, SCU07787.1, SCU07814.1, ycgJ, SCU14587.1, SCU18855.1, ydaG, cynR_1, ydhP_1, SCU43815.1, SCU44156.1, sceA_2, SCU44188.1, ywnA, dtpT_1, dtpT_2 -> Mixed, incl. POT family, and N-acyltransferase activity
